Organism: Bondarzewia mesenterica. Proteins placed by automatic annotation (unreviewed entries).

Other members. Genes: EW146_g6082 (A0A4S4LPQ2)

Pathway: urate degradation (purine metabolism) in Bondarzewia mesenterica.
